LPS lipid A biosynthesis in Spirosoma aureum

Class: Bacterial outer membrane biogenesis. Proteins placed by automatic annotation (unreviewed entries).

Member: UDP-3-O-(3-hydroxymyristoyl)glucosamine N-acyltransferase (EC 2.3.1.191). Genes: lpxD (G8759_10810, A0A6G9AL67)
  a UDP-3-O-[(3R)-3-hydroxyacyl]-alpha-D-glucosamine + a (3R)-hydroxyacyl-[ACP] = a UDP-2-N,3-O-bis[(3R)-3-hydroxyacyl]-alpha-D-glucosamine + holo-[ACP] + H(+) [RHEA:53836]
